NAD(+) biosynthesis in Arundinibacter roseus

Class: Cofactor biosynthesis. Proteins placed by automatic annotation (unreviewed entries).

Sub-pathway: iminoaspartate from L-aspartate (oxidase route)
Step 1 of 1: L-aspartate oxidase (EC 1.4.3.16). Genes: nadB (EZE20_10025, A0A4R4KDQ7)
  L-aspartate + O2 = iminosuccinate + H2O2 [RHEA:25876]

Sub-pathway: nicotinate D-ribonucleotide from nicotinate
Step 1 of 1: nicotinate phosphoribosyltransferase (EC 6.3.4.21). Genes: EZE20_03950 (A0A4R4KJE4)
  5-phospho-alpha-D-ribose 1-diphosphate + nicotinate + ATP + H2O = nicotinate beta-D-ribonucleotide + ADP + phosphate + diphosphate [RHEA:36163]

Sub-pathway: quinolinate from L-kynurenine
Step 2 of 3: kynureninase (EC 3.7.1.3). Genes: kynU (EZE20_18200, A0A4V2X947)
  3-hydroxy-L-kynurenine + H2O = 3-hydroxyanthranilate + L-alanine + H(+) [RHEA:25143]
  L-kynurenine + H2O = anthranilate + L-alanine + H(+) [RHEA:16813]

Sub-pathway: quinolinate from iminoaspartate
Step 1 of 1: quinolinate synthase (EC 2.5.1.72). Genes: nadA (EZE20_10015, A0A4R4KGL5)
  iminosuccinate + dihydroxyacetone phosphate = quinolinate + phosphate + 2 H2O + H(+) [RHEA:25888]

Sub-pathway: nicotinate D-ribonucleotide from quinolinate
Step 1 of 1: nicotinate-nucleotide diphosphorylase (carboxylating) (EC 2.4.2.19). Genes: nadC (EZE20_15980, A0A4R4KC20)
  nicotinate beta-D-ribonucleotide + CO2 + diphosphate = quinolinate + 5-phospho-alpha-D-ribose 1-diphosphate + 2 H(+) [RHEA:12733]

Sub-pathway: deamido-NAD(+) from nicotinate D-ribonucleotide
Step 1 of 1: nicotinate-nucleotide adenylyltransferase (EC 2.7.7.18). Genes: nadD (EZE20_00870, A0A4R4KLT7)
  nicotinate beta-D-ribonucleotide + ATP + H(+) = deamido-NAD(+) + diphosphate [RHEA:22860]

Sub-pathway: NAD(+) from deamido-NAD(+) (L-Gln route)
Step 1 of 1: NAD(+) synthase (glutamine-hydrolyzing) (EC 6.3.5.1). Genes: nadE (EZE20_03730, A0A4V2XAK3)
  deamido-NAD(+) + L-glutamine + ATP + H2O = L-glutamate + AMP + diphosphate + NAD(+) + H(+) [RHEA:24384]
